# Aminobenzoate degradation - Lentilactobacillus curieae
KEGG pathway lcu00627
Organism: Lentilactobacillus curieae (Prokaryotes > Bacteria > Bacilli > Lentilactobacillus)
The steps and any description are KEGG's general ones. This genome's genes are matched to them by orthology.
Class: Metabolism > Xenobiotics biodegradation and metabolism

Reactions
Benzoyl phosphate => Benzoate. Benzoyl phosphate + H2O <=> Benzoate + Orthophosphate (R01421, EC 3.6.1.7). Catalysed by acylphosphatase: PL11_008580.
Benzamide => Benzoate. Benzamide + H2O <=> Benzoate + Ammonia (R05590, EC 3.5.1.4). Catalysed by amidase: PL11_004785.
